AMP biosynthesis via salvage pathway in Meloidogyne hapla

Class: Purine metabolism. Proteins placed by automatic annotation (unreviewed entries).

Sub-pathway: AMP from adenine
Step 1 of 1: adenine phosphoribosyltransferase (EC 2.4.2.7). Genes: A0A1I8BTH9
  AMP + diphosphate = 5-phospho-alpha-D-ribose 1-diphosphate + adenine [RHEA:16609]

Sub-pathway: AMP from adenosine
Step 1 of 1: adenosine kinase (EC 2.7.1.20). Genes: A0A1I8BGG1, A0A1I8BGH6
  adenosine + ATP = AMP + ADP + H(+) [RHEA:20824]
